A KEGG organism pathway
Organism: Streptomyces paludis (Prokaryotes > Bacteria > Actinomycetota > Streptomyces)
Derived from the reference map by orthology, which does not show that the pathway is active here.
Only part of this genome's gene assignments is listed here.

Reaction sequence 1:
1) D-Glucose 1-phosphate => dTDP-glucose. dTTP + D-Glucose 1-phosphate <=> Diphosphate + dTDP-glucose (R02328, EC 2.7.7.24). Catalysed by glucose-1-phosphate thymidylyltransferase: DVK44_09010.
2) dTDP-glucose => dTDP-4-oxo-6-deoxy-D-glucose. dTDP-glucose <=> dTDP-4-oxo-6-deoxy-D-glucose + H2O (R06513, EC 4.2.1.46). Catalysed by dTDP-glucose 4,6-dehydratase: rfbB (DVK44_09005), DVK44_34145.
3) dTDP-4-oxo-6-deoxy-D-glucose <=> dTDP-4-dehydro-beta-L-rhamnose (R06514, EC 5.1.3.13). Catalysed by dTDP-4-dehydrorhamnose 3,5-epimerase: rfbC (DVK44_08990).
4) dTDP-4-dehydro-beta-L-rhamnose => dTDP-L-rhamnose. dTDP-L-rhamnose + NADP+ <=> dTDP-4-dehydro-beta-L-rhamnose + NADPH + H+ (R02777, EC 1.1.1.133). Catalysed by dTDP-4-dehydrorhamnose reductase: rfbD (DVK44_09000).

Reaction sequence 2:
1) D-Fructose 6-phosphate => D-Mannose 6-phosphate. D-Mannose 6-phosphate <=> D-Fructose 6-phosphate (R00772, EC 5.3.1.8). Catalysed by mannose-6-phosphate isomerase: manA (DVK44_11140).
2) D-Mannose 6-phosphate <=> D-Mannose 1-phosphate (R01818, EC 5.4.2.8). Catalysed by mannose-1-phosphate guanylyltransferase / phosphomannomutase: DVK44_02885.
3) D-Mannose 1-phosphate <=> GDP-mannose. GTP + D-Mannose 1-phosphate <=> Diphosphate + GDP-mannose (R00885, EC 2.7.7.13). Catalysed by mannose-1-phosphate guanylyltransferase: DVK44_11210; mannose-1-phosphate guanylyltransferase / phosphomannomutase: DVK44_02885.
4) GDP-mannose => GDP-4-dehydro-6-deoxy-D-mannose. GDP-mannose <=> GDP-4-dehydro-6-deoxy-D-mannose + H2O (R00888, EC 4.2.1.47). Catalysed by GDPmannose 4,6-dehydratase: DVK44_34050.
5) GDP-4-dehydro-6-deoxy-D-mannose => GDP-4-amino-4,6-dideoxy-alpha-D-mannose. GDP-4-amino-4,6-dideoxy-alpha-D-mannose + 2-Oxoglutarate <=> GDP-4-dehydro-6-deoxy-D-mannose + L-Glutamate (R10460, EC 2.6.1.102). Catalysed by perosamine synthetase: DVK44_04525, DVK44_27710, DVK44_34005.

Further reactions:
* UDP-glucose => UDP-glucuronate. UDP-glucose + H2O + 2 NAD+ <=> UDP-glucuronate + 2 NADH + 2 H+ (R00286, EC 1.1.1.22). Catalysed by UDPglucose 6-dehydrogenase: DVK44_11290, DVK44_34140.
* N-Acetyl-D-mannosamine 6-phosphate <=> N-Acetylneuraminate 9-phosphate. N-Acetylneuraminate 9-phosphate + Orthophosphate <=> N-Acetyl-D-mannosamine 6-phosphate + Phosphoenolpyruvate + H2O (R04435, EC 2.5.1.56). Catalysed by N-acetylneuraminate synthase: DVK44_22020.
* UDP-N-acetyl-alpha-D-glucosamine => UDP-N-acetyl-2-amino-2-deoxy-D-glucuronate. UDP-N-acetyl-alpha-D-glucosamine + 2 NAD+ + H2O <=> UDP-N-acetyl-2-amino-2-deoxy-D-glucuronate + 2 NADH + 2 H+ (R00421, EC 1.1.1.136). Catalysed by UDP-N-acetyl-D-glucosamine dehydrogenase: DVK44_21340.
* UDP-2-acetamido-3-amino-2,3-dideoxy-alpha-D-glucuronate => UDP-2,3-diacetamido-2,3-dideoxy-alpha-D-glucuronate. Acetyl-CoA + UDP-2-acetamido-3-amino-2,3-dideoxy-alpha-D-glucuronate <=> CoA + UDP-2,3-diacetamido-2,3-dideoxy-alpha-D-glucuronate (R10100, EC 2.3.1.201). Catalysed by UDP-2-acetamido-3-amino-2,3-dideoxy-glucuronate N-acetyltransferase: DVK44_09055.
* N-Acetyl-D-mannosamine => N-Acetylneuraminate. N-Acetylneuraminate + Orthophosphate <=> N-Acetyl-D-mannosamine + Phosphoenolpyruvate + H2O (R01804, EC 2.5.1.56). Catalysed by N-acetylneuraminate synthase: DVK44_22020.
* UDP-N-acetyl-alpha-D-glucosamine <=> UDP-N-acetyl-D-mannosamine (R00420, EC 5.1.3.14). Catalysed by UDP-N-acetylglucosamine 2-epimerase (non-hydrolysing): DVK44_09065.
* D-Glucose 1-phosphate <=> UDP-glucose. UTP + D-Glucose 1-phosphate <=> Diphosphate + UDP-glucose (R00289, EC 2.7.7.9). Catalysed by UTP--glucose-1-phosphate uridylyltransferase: galU (DVK44_20240).
* N-Acetyl-alpha-D-glucosamine 1-phosphate => UDP-N-acetyl-alpha-D-glucosamine. UTP + N-Acetyl-alpha-D-glucosamine 1-phosphate <=> Diphosphate + UDP-N-acetyl-alpha-D-glucosamine (R00416, EC 2.7.7.23). Catalysed by bifunctional UDP-N-acetylglucosamine pyrophosphorylase / glucosamine-1-phosphate N-acetyltransferase: DVK44_20875.

Name of this pathway: O-Antigen nucleotide sugar biosynthesis - Streptomyces paludis
KEGG pathway spad00541
Class: Metabolism > Glycan biosynthesis and metabolism

Modules complete in this genome:
* dTDP-L-Rha biosynthesis, Glc-1P => dTDP-L-Rha (M00793)
* GDP-D-Rha4N biosynthesis, Fru-6P => GDP-D-Rha4N (M01006)
